Aromatic amino acid biosynthesis in Candidatus Pelagibacter IMCC9063

Genome GCF_000195085.1 (Alphaproteobacteria); 17 of 23 orthologous groups present.

- AroG2, 3-deoxy-D-arabino-heptulosonate 7-phosphate (DAHP) synthase (COG3200; EC 2.5.1.54): SAR11G3_RS06015 (WP_013695909.1, 458 aa)
- AroB, 3-dehydroquinate synthetase (COG0337; EC 4.2.3.4): SAR11G3_RS00700 (WP_013694795.1, 538 aa)
- AroQ, 3-dehydroquinate dehydratase (COG0757; EC 4.2.1.10): SAR11G3_RS04470 (WP_013695596.1, 149 aa)
- AroE, Shikimate 5-dehydrogenase (COG0169; EC 1.1.1.25): SAR11G3_RS01835 (WP_013695037.1, 273 aa)
- AroK, Shikimate kinase (COG0703; EC 2.7.1.71): SAR11G3_RS00700 (WP_013694795.1, 538 aa)
- AroA, 5-enolpyruvylshikimate-3-phosphate synthase (COG0128; EC 2.5.1.19): SAR11G3_RS06965 (WP_013695233.1, 657 aa)
- AroC, Chorismate synthase (COG0082; EC 4.2.3.5): SAR11G3_RS06575 (WP_013696029.1, 360 aa)
- PheA, Chorismate mutase (COG1605; EC 5.4.99.5): SAR11G3_RS05230 (WP_013695756.1, 99 aa)
- PheA2, Prephenate dehydratase (COG0077; EC 4.2.1.51): SAR11G3_RS02490 (WP_013695175.1, 280 aa)
- TyrA, Prephenate dehydrogenase (COG0287; EC 1.3.1.12): SAR11G3_RS02360 (WP_013695147.1, 300 aa)
- TrpE, Anthranilate/para-aminobenzoate synthases component I (COG0147): SAR11G3_RS04925 (WP_013695695.1, 481 aa)
- PabA, Anthranilate/para-aminobenzoate synthase component II (glutamine amidotransferase) (COG0512): SAR11G3_RS07575 (WP_315861716.1, 113 aa), SAR11G3_RS07580 (WP_237697283.1, 83 aa)
- TrpD, Anthranilate phosphoribosyltransferase glycosyltransferase domain (COG0547; EC 2.4.2.18): SAR11G3_RS04915 (WP_013695692.1, 332 aa)
- TrpF, Phosphoribosylanthranilate isomerase (COG0135; EC 5.3.1.24): SAR11G3_RS02745 (WP_013695229.1, 203 aa)
- TrpC, Indole-3-glycerol phosphate synthase (COG0134; EC 4.1.1.48): SAR11G3_RS07565 (WP_315861715.1, 159 aa), SAR11G3_RS07570 (WP_013695691.1, 131 aa)
- TrpA, Tryptophan synthase alpha chain (COG0159; EC 4.2.1.20): SAR11G3_RS07485 (WP_013695226.1, 167 aa), SAR11G3_RS07490 (WP_013695227.1, 96 aa)
- TrpB, Tryptophan synthase beta chain (COG0133; EC 4.2.1.20): SAR11G3_RS02740 (WP_041862342.1, 404 aa)
Not found in this genome: AroGA (COG2876), AroG1 (COG0722), AroD (COG0710), AroK2 (COG1685), AroH (COG4401), TrpB2 (COG1350)
